One subsystem of AGORA2 Bifidobacterium pullorum LMG 21816, a genome-scale metabolic model of Bifidobacterium pullorum LMG 21816, version 2.01: 4 reactions and 4 genes.

- Acetyl-CoA + L-glutamate => N-acetyl-L-glutamate(2-) + Coenzyme A + proton in the cytosol. N-acetylglutamate synthase (EC 2.3.1.1), encoded by BPULL_RS03175 or BPULL_RS07725.
- 2-acetamido-5-oxopentanoate + Nicotinamide adenine dinucleotide phosphate + hydrogenphosphate <=> N-acetyl-L-gamma-glutamyl phosphate(3-) + proton + Nicotinamide adenine dinucleotide phosphate - reduced in the cytosol. N-acetyl-g-glutamyl-phosphate reductase (EC 1.2.1.38), encoded by BPULL_RS03170.
- L-Glutamate 5-semialdehyde => 1-Pyrroline-5-carboxylate + Water + proton in the cytosol. L-Glutamate 5-Semialdehyde Dehydratase (Spontaneous), no gene assigned.
- Carbamoyl phosphate + Ornithine <=> L-citrulline + proton + hydrogenphosphate in the cytosol. ornithine carbamoyltransferase (EC 2.1.3.3), encoded by BPULL_RS03190.

Subsystem: Urea cycle